Carbohydrate-active enzymes of one genome, by CAZy family (locus or protein name [GenBank protein]).
Glycoside Hydrolases (GH) in 7 proteins; GlycosylTransferases (GT) in 20 proteins; Carbohydrate Esterases (CE) in 1 proteins; Carbohydrate-Binding Modules (CBM) in 5 proteins

GH3 (1): ELB75_09135 [AZR60169.1]
GH23 (2): ELB75_05825 [AZR59584.1]; ELB75_08560 [AZR60070.1]
GH23+CBM50+CBM50+CBM50 (1): ELB75_06960 [AZR59785.1]
GH102 (1): ELB75_11170 [AZR60513.1]
GH103 (1): ELB75_10540 (MltB) [AZR60406.1]
GHnc (1): ELB75_08980 [AZR60143.1]
GT2 (4): ELB75_03790 [AZR59226.1]; ELB75_03785 [AZR59225.1]; ELB75_04050 [AZR59269.1]; ELB75_00825 [AZR58711.1]
GT2+GT2 (1): ELB75_04385 [AZR59327.1]
GT9 (2): ELB75_02745 (WaaF) [AZR59046.1]; ELB75_01230 (WaaC) [AZR58787.1]
GT19 (1): ELB75_00955 [AZR58736.1]
GT25 (1): ELB75_03760 [AZR59220.1]
GT28 (1): ELB75_04225 (MurG) [AZR59298.1]
GT30 (1): ELB75_02915 [AZR59079.1]
GT32 (1): ELB75_03765 [AZR59221.1]
GT51 (2): ELB75_00770 [AZR60734.1]; ELB75_05635 [AZR59551.1]
GT52 (1): ELB75_04040 [AZR59267.1]
GT104 (1): ELB75_00610 (fragment) [AZR60732.1]
GT119 (2): ELB75_04220 (FtsW) [AZR59297.1]; ELB75_08000 (RodA) [AZR59970.1]
GTnc (2): ELB75_04020 (PseG) [AZR60766.1]; ELB75_04045 [AZR59268.1]
CE11 (1): ELB75_01235 [AZR58788.1]
CBM13 (1): ELB75_12285 [AZR60705.1]
CBM50 (3): ELB75_00630 [AZR58677.1]; ELB75_05045 [AZR59450.1]; ELB75_08355 [AZR60036.1]

The entry described above is Eikenella corrodens KCOM 3110.